Organism: Rhizobium terricola. Proteins placed by automatic annotation (unreviewed entries).

Sub-pathway: dinitrogen from nitrate
Step 2 of 4: nitrite reductase (NO-forming) (EC 1.7.2.1). Genes: nirK (HHL25_18120, A0A7Y0AYX2)
  nitric oxide + Fe(III)-[cytochrome c] + H2O = Fe(II)-[cytochrome c] + nitrite + 2 H(+) [RHEA:15233]

Pathway: nitrate reduction (denitrification) (nitrogen metabolism) in Rhizobium terricola.
